L-arginine degradation via AST pathway in Pandoraea pneumonica

Class: Amino-acid degradation. Proteins placed by automatic annotation (unreviewed entries).

Sub-pathway: L-glutamate and succinate from L-arginine
Step 2 of 5: N-succinylarginine dihydrolase (EC 3.5.3.23). Genes: astB (PPN31114_00434, A0A5E4RWW8)
  N(2)-succinyl-L-arginine + 2 H2O + 2 H(+) = N(2)-succinyl-L-ornithine + 2 NH4(+) + CO2 [RHEA:19533]
Step 4 of 5: succinylglutamate-semialdehyde dehydrogenase (EC 1.2.1.71). Genes: astD (PPN31114_00433, A0A5E4RX83)
  N-succinyl-L-glutamate 5-semialdehyde + NAD(+) + H2O = N-succinyl-L-glutamate + NADH + 2 H(+) [RHEA:10812]
Step 5 of 5: succinylglutamate desuccinylase (EC 3.5.1.96). Genes: astE (PPN31114_00432, A0A5E4RX64)
  N-succinyl-L-glutamate + H2O = L-glutamate + succinate [RHEA:15169]
